Organism: Uncinocarpus reesii 1704. Proteins placed by automatic annotation (unreviewed entries).

Sub-pathway: phenylpyruvate from prephenate
Step 1 of 1: prephenate dehydratase (EC 4.2.1.51). Genes: UREG_04028 (C4JMH0)
  prephenate + H(+) = 3-phenylpyruvate + CO2 + H2O [RHEA:21648]

Pathway: L-phenylalanine biosynthesis (amino-acid biosynthesis) in Uncinocarpus reesii 1704.
